One subsystem of EMBL GEMs Olleya marilimosa CAM030, a genome-scale metabolic model of Olleya marilimosa CAM030: 4 reactions and 3 genes.
The model file names no subsystems; reactions are grouped by the subsystem or pathway that their identifiers have in BiGG, VMH, KEGG or MetaCyc, so a group may be only a fragment of its pathway.

- L-Alanine + H2O + Nicotinamide adenine dinucleotide → H+ + Nicotinamide adenine dinucleotide - reduced + Ammonium + Pyruvate in the cytosol. L-alanine dehydrogenase (EC 1.4.1.1), encoded by M890_RS0102855 [WP_028282077_1] or M890_RS0111440 [WP_028283669_1].
- ATP + Coenzyme A + Indole 3 acetate → AMP + Diphosphate + S-2-(indol-3-yl)acetyl-CoA in the cytosol. Phenylacetate-CoA ligase (indoleacetate), no gene assigned.
- L-Glutamate 5-semialdehyde + H2O + Nicotinamide adenine dinucleotide → L-Glutamate + 2 H+ + Nicotinamide adenine dinucleotide - reduced in the cytosol. PUTA3 (EC 1.2.1.88), encoded by WP_028282075.1.
- N2-Acetyl-L-ornithine + L-Glutamate ⇌ N-Acetyl-L-glutamate + Ornithine in the cytosol. Ornithine transacetylase (EC 2.3.1.35), no gene assigned.

Genes: M890_RS0102855, M890_RS0111440, WP_028282075.1

Subsystem: Amino Acid Metabolism